One subsystem of Gut microbiome atlas model msp_0424, a genome-scale metabolic model of unclassified Christensenellaceae-Catabacteriaceae (metagenomic species pangenome msp_0424): 12 reactions.
The model file names no subsystems; reactions are grouped by the subsystem or pathway that their identifiers have in BiGG, VMH, KEGG or MetaCyc, so a group may be only a fragment of its pathway.

- 2-Oxoglutarate + L-2-Aminoadipate <-> L-Glutamate + 2-Oxoadipate in the cytosol. L-2-Aminoadipate:2-oxoglutarate aminotransferase (EC 2.6.1.39), no gene assigned.
- 2-Oxoglutarate + N-acetyl-LL-2,6-diaminopimelate <-> L-Glutamate + L-2-Acetamido-6-oxopimelate in the cytosol. Acetyl-L,L-diaminopimelate aminotransferase (EC 2.6.1.-), no gene assigned.
- H2O + Acetyl-CoA + tetrahydrodipicolinate <-> CoA + L-2-Acetamido-6-oxopimelate in the cytosol. Acetyl-CoA:L-2,3,4,5-tetrahydrodipicolinate N2-acetyltransferase (EC 2.3.1.89), no gene assigned.
- H2O + N-acetyl-LL-2,6-diaminopimelate -> Acetate + LL-2,6-Diaminopimelate in the cytosol. N6-Acetyl-LL-2,6-diaminoheptanedioate amidohydrolase (EC 3.5.1.47), no gene assigned.
- H2O + N-Succinyl-L-2,6-diaminopimelate <-> Succinate + LL-2,6-Diaminopimelate in the cytosol. N-Succinyl-LL-2,6-diaminoheptanedioate amidohydrolase (EC 3.5.1.18), no gene assigned.
- LL-2,6-Diaminopimelate <-> meso-2,6-Diaminopimelate in the cytosol. LL-2,6-Diaminoheptanedioate 2-epimerase (EC 5.1.1.7), no gene assigned.
- H+ + meso-2,6-Diaminopimelate -> CO2 + L-Lysine in the cytosol. meso-2,6-Diaminoheptanedioate carboxy-lyase (EC 4.1.1.20), no gene assigned.
- NADH + 2-Oxoglutarate + L-Lysine + H+ -> H2O + NAD + Saccharopine in the cytosol. N6-(L-1,3-Dicarboxypropyl)-L-lysine:NAD+ oxidoreductase (EC 1.5.1.7), no gene assigned.
- ATP + meso-2,6-Diaminopimelate + UDP-N-acetylmuramoyl-L-alanyl-D-glutamate -> ADP + Phosphate + H+ + UDP-N-acetylmuramoyl-L-alanyl-D-gamma-glutamyl-meso-2-6-diaminopimelate in the cytosol. UDP-N-acetylmuramoyl-L-alanyl-D-glutamate:meso-2,6- (EC 6.3.2.13), no gene assigned.
- ATP + Ala-Ala + UDP-N-acetylmuramoyl-L-alanyl-D-gamma-glutamyl-meso-2-6-diaminopimelate -> ADP + Phosphate + H+ + UDP-N-acetylmuramoyl-L-alanyl-D-glutamyl-6-carboxy-L-lysyl-D-alanyl- D-alanine in the cytosol. UDP-N-acetylmuramoyl-L-alanyl-D-glutamyl-meso-2,6- (EC 6.3.2.10, 6.3.2.15), no gene assigned.
- NAD + tetrahydrodipicolinate <-> NADH + H+ + Dihydrodipicolinate in the cytosol. 2,3,4,5-Tetrahydrodipicolinate:NAD+ oxidoreductase (EC 1.3.1.26), no gene assigned.
- NADP + tetrahydrodipicolinate <-> NADPH + H+ + Dihydrodipicolinate in the cytosol. 2,3,4,5-Tetrahydrodipicolinate:NADP+ oxidoreductase (EC 1.3.1.26), no gene assigned.

Subsystem: Lysine biosynthesis